Protein biosynthesis > ribosome biogenesis > large ribosomal subunit (LSU) > LSU processome > 60S ribosomal subunit cytoplasmic maturation
Secale cereale, MapMan bin assignment (PLAZA 5.0)

Identifier: 17.1.2.2.3
Parent bin: Protein biosynthesis > ribosome biogenesis > large ribosomal subunit (LSU) > LSU processome
Child terms with annotated genes: Protein biosynthesis > ribosome biogenesis > large ribosomal subunit (LSU) > LSU processome > 60S ribosomal subunit cytoplasmic maturation > ribosome assembly GTPase (LSG1) (1); Protein biosynthesis > ribosome biogenesis > large ribosomal subunit (LSU) > LSU processome > 60S ribosomal subunit cytoplasmic maturation > maturation factor (REIL) (2); Protein biosynthesis > ribosome biogenesis > large ribosomal subunit (LSU) > LSU processome > 60S ribosomal subunit cytoplasmic maturation > maturation factor (NSA2) (2); Protein biosynthesis > ribosome biogenesis > large ribosomal subunit (LSU) > LSU processome > 60S ribosomal subunit cytoplasmic maturation > elongation-factor-like regulatory GTPase (Efl1) (5); Protein biosynthesis > ribosome biogenesis > large ribosomal subunit (LSU) > LSU processome > 60S ribosomal subunit cytoplasmic maturation > maturation factor (Sdo1) (1); Protein biosynthesis > ribosome biogenesis > large ribosomal subunit (LSU) > LSU processome > 60S ribosomal subunit cytoplasmic maturation > maturation factor (OLI2) (2); Protein biosynthesis > ribosome biogenesis > large ribosomal subunit (LSU) > LSU processome > 60S ribosomal subunit cytoplasmic maturation > maturation factor (GDP1) (2); Protein biosynthesis > ribosome biogenesis > large ribosomal subunit (LSU) > LSU processome > 60S ribosomal subunit cytoplasmic maturation > ribosome assembly factor (eIF6) (3)

Protein biosynthesis > ribosome biogenesis > large ribosomal subunit (LSU) > LSU processome > 60S ribosomal subunit cytoplasmic maturation > ribosome assembly GTPase (LSG1) (1):
- GWHGASIY028089

Protein biosynthesis > ribosome biogenesis > large ribosomal subunit (LSU) > LSU processome > 60S ribosomal subunit cytoplasmic maturation > maturation factor (REIL) (2):
GWHGASIY040759 GWHGASIY043743

Protein biosynthesis > ribosome biogenesis > large ribosomal subunit (LSU) > LSU processome > 60S ribosomal subunit cytoplasmic maturation > maturation factor (NSA2) (2):
GWHGASIY006331, GWHGASIY006570

Protein biosynthesis > ribosome biogenesis > large ribosomal subunit (LSU) > LSU processome > 60S ribosomal subunit cytoplasmic maturation > elongation-factor-like regulatory GTPase (Efl1) (5):
- GWHGASIY000526
- GWHGASIY028079
- GWHGASIY033369
- GWHGASIY000515
- GWHGASIY000522

Protein biosynthesis > ribosome biogenesis > large ribosomal subunit (LSU) > LSU processome > 60S ribosomal subunit cytoplasmic maturation > maturation factor (Sdo1) (1):
GWHGASIY010484

Protein biosynthesis > ribosome biogenesis > large ribosomal subunit (LSU) > LSU processome > 60S ribosomal subunit cytoplasmic maturation > maturation factor (OLI2) (2):
- GWHGASIY006717
- GWHGASIY033018

Protein biosynthesis > ribosome biogenesis > large ribosomal subunit (LSU) > LSU processome > 60S ribosomal subunit cytoplasmic maturation > maturation factor (GDP1) (2):
GWHGASIY029853 GWHGASIY042381

Protein biosynthesis > ribosome biogenesis > large ribosomal subunit (LSU) > LSU processome > 60S ribosomal subunit cytoplasmic maturation > ribosome assembly factor (eIF6) (3):
GWHGASIY007105, GWHGASIY010039, GWHGASIY042793
